IMP biosynthesis via salvage pathway in Tomitella fengzijianii

Class: Purine metabolism. Proteins placed by automatic annotation (unreviewed entries).

Sub-pathway: IMP from hypoxanthine
Step 1 of 1: hypoxanthine phosphoribosyltransferase (EC 2.4.2.8). Genes: hpt (FO059_02915, A0A516X8K5)
  IMP + diphosphate = hypoxanthine + 5-phospho-alpha-D-ribose 1-diphosphate [RHEA:17973]
  GMP + diphosphate = guanine + 5-phospho-alpha-D-ribose 1-diphosphate [RHEA:25424]
